Regulon: OGLUM06G07200 targets
Species: Oryza glumaepatula
Database: PlantRegMap
Method: promoter scan with the factor's binding motif, no further support

Genes with the motif in their promoter (605):
EPlOGLuG00000000075 EPlOGLuG00000000077 EPlOGLuG00000000296 EPlOGLuG00000000300 EPlOGLuG00000000301 EPlOGLuG00000000302 EPlOGLuG00000000306 EPlOGLuG00000000307 EPlOGLuG00000000308 EPlOGLuG00000000310 EPlOGLuG00000000313 EPlOGLuG00000000318 EPlOGLuG00000000319 EPlOGLuG00000000320 EPlOGLuG00000000322 EPlOGLuG00000000323 EPlOGLuG00000000324 EPlOGLuG00000000325 EPlOGLuG00000000327 EPlOGLuG00000000328 EPlOGLuG00000000329 EPlOGLuG00000000330 EPlOGLuG00000000332 EPlOGLuG00000000333 EPlOGLuG00000000334
EPlOGLuG00000000338 EPlOGLuG00000000340 EPlOGLuG00000000341 EPlOGLuG00000000343 EPlOGLuG00000000344 EPlOGLuG00000000345 EPlOGLuG00000000347 EPlOGLuG00000000349 EPlOGLuG00000000350 EPlOGLuG00000000351 EPlOGLuG00000000352 EPlOGLuG00000000354 EPlOGLuG00000000355 EPlOGLuG00000000361 EPlOGLuG00000000820 EPlOGLuG00000000821 EPlOGLuG00000000949 EPlOGLuG00000000964 EPlOGLuG00000001042 EPlOGLuG00000001103 EPlOGLuG00000001127 EPlOGLuG00000001177 EPlOGLuG00000001179 EPlOGLuG00000001186 EPlOGLuG00000001215
EPlOGLuG00000001272 EPlOGLuG00000001284 EPlOGLuG00000001691 EPlOGLuG00000002160 EPlOGLuG00000002202 EPlOGLuG00000002321 EPlOGLuG00000002342 EPlOGLuG00000002346 EPlOGLuG00000002354 EPlOGLuG00000002368 EPlOGLuG00000002430 EPlOGLuG00000002471 EPlOGLuG00000002547 EPlOGLuG00000002653 EPlOGLuG00000002656 EPlOGLuG00000002702 EPlOGLuG00000002829 EPlOGLuG00000003020 EPlOGLuG00000003218 EPlOGLuG00000003397 EPlOGLuG00000003422 EPlOGLuG00000003428 EPlOGLuG00000003460 OGLUM01G00450 OGLUM01G00620
OGLUM01G01350 OGLUM01G02610 OGLUM01G03470 OGLUM01G03550 OGLUM01G04270 OGLUM01G04940 OGLUM01G05130 OGLUM01G05190 OGLUM01G05290 OGLUM01G05450 OGLUM01G06090 OGLUM01G06690 OGLUM01G06700 OGLUM01G07850 OGLUM01G10250 OGLUM01G14610 OGLUM01G15680 OGLUM01G15950 OGLUM01G16440 OGLUM01G17140 OGLUM01G17630 OGLUM01G17760 OGLUM01G17830 OGLUM01G18720 OGLUM01G19730
OGLUM01G19750 OGLUM01G20990 OGLUM01G21010 OGLUM01G21310 OGLUM01G21820 OGLUM01G22560 OGLUM01G22860 OGLUM01G23080 OGLUM01G24290 OGLUM01G24650 OGLUM01G25580 OGLUM01G25830 OGLUM01G26270 OGLUM01G26670 OGLUM01G26720 OGLUM01G26890 OGLUM01G27480 OGLUM01G27760 OGLUM01G27920 OGLUM01G27980 OGLUM01G29130 OGLUM01G30180 OGLUM01G30300 OGLUM01G31730 OGLUM01G32420
OGLUM01G33560 OGLUM01G33680 OGLUM01G34130 OGLUM01G37090 OGLUM01G37900 OGLUM01G38280 OGLUM01G38350 OGLUM01G39200 OGLUM01G40380 OGLUM01G40440 OGLUM01G41390 OGLUM01G42900 OGLUM01G44260 OGLUM01G44500 OGLUM01G44800 OGLUM01G46390 OGLUM01G48260 OGLUM01G48410 OGLUM01G48650 OGLUM02G01150 OGLUM02G01620 OGLUM02G02100 OGLUM02G02300 OGLUM02G03090 OGLUM02G03280
OGLUM02G03650 OGLUM02G03730 OGLUM02G05100 OGLUM02G05270 OGLUM02G05290 OGLUM02G05350 OGLUM02G05470 OGLUM02G06100 OGLUM02G06600 OGLUM02G06950 OGLUM02G07490 OGLUM02G07560 OGLUM02G08020 OGLUM02G08990 OGLUM02G09320 OGLUM02G09370 OGLUM02G10770 OGLUM02G11750 OGLUM02G12200 OGLUM02G12320 OGLUM02G12980 OGLUM02G12990 OGLUM02G13580 OGLUM02G13610 OGLUM02G13780
OGLUM02G14070 OGLUM02G15370 OGLUM02G16670 OGLUM02G17710 OGLUM02G18060 OGLUM02G19710 OGLUM02G20220 OGLUM02G20640 OGLUM02G22500 OGLUM02G22800 OGLUM02G24810 OGLUM02G25810 OGLUM02G29210 OGLUM02G29290 OGLUM02G30450 OGLUM02G30820 OGLUM02G32160 OGLUM02G32250 OGLUM02G32680 OGLUM02G33580 OGLUM02G35040 OGLUM02G36440 OGLUM02G36510 OGLUM02G36780 OGLUM02G37020
OGLUM02G38620 OGLUM02G38770 OGLUM02G38830 OGLUM02G39620 OGLUM02G39710 OGLUM03G00790 OGLUM03G03070 OGLUM03G03990 OGLUM03G04790 OGLUM03G04910 OGLUM03G05940 OGLUM03G06610 OGLUM03G07750 OGLUM03G10590 OGLUM03G12680 OGLUM03G12710 OGLUM03G13350 OGLUM03G13480 OGLUM03G16120 OGLUM03G16900 OGLUM03G18310 OGLUM03G19320 OGLUM03G19770 OGLUM03G20200 OGLUM03G20300
OGLUM03G22650 OGLUM03G23050 OGLUM03G23810 OGLUM03G23820 OGLUM03G24040 OGLUM03G24380 OGLUM03G26200 OGLUM03G26820 OGLUM03G27430 OGLUM03G27650 OGLUM03G27670 OGLUM03G27740 OGLUM03G28440 OGLUM03G31090 OGLUM03G31100 OGLUM03G32440 OGLUM03G32490 OGLUM03G33260 OGLUM03G33920 OGLUM03G34120 OGLUM03G34270 OGLUM03G34830 OGLUM03G35070 OGLUM03G35910 OGLUM03G36140
OGLUM03G38320 OGLUM03G38730 OGLUM03G39220 OGLUM03G40020 OGLUM03G41440 OGLUM03G41640 OGLUM04G00480 OGLUM04G00540 OGLUM04G01010 OGLUM04G01080 OGLUM04G01390 OGLUM04G02040 OGLUM04G03010 OGLUM04G03020 OGLUM04G03030 OGLUM04G03580 OGLUM04G03980 OGLUM04G04240 OGLUM04G06260 OGLUM04G06330 OGLUM04G09630 OGLUM04G09660 OGLUM04G09670 OGLUM04G10400 OGLUM04G10490
OGLUM04G11760 OGLUM04G12210 OGLUM04G13440 OGLUM04G13500 OGLUM04G14630 OGLUM04G15240 OGLUM04G15570 OGLUM04G15590 OGLUM04G15840 OGLUM04G16070 OGLUM04G16730 OGLUM04G17030 OGLUM04G18830 OGLUM04G19370 OGLUM04G23060 OGLUM04G23860 OGLUM04G25320 OGLUM04G25330 OGLUM04G27680 OGLUM04G27780 OGLUM04G30640 OGLUM04G30650 OGLUM04G30710 OGLUM05G00460 OGLUM05G00520
OGLUM05G00870 OGLUM05G01940 OGLUM05G03440 OGLUM05G03530 OGLUM05G03740 OGLUM05G04290 OGLUM05G04330 OGLUM05G04760 OGLUM05G04880 OGLUM05G05160 OGLUM05G05490 OGLUM05G06100 OGLUM05G06660 OGLUM05G07140 OGLUM05G07710 OGLUM05G07760 OGLUM05G08340 OGLUM05G09090 OGLUM05G09450 OGLUM05G09460 OGLUM05G09560 OGLUM05G13350 OGLUM05G13510 OGLUM05G14270 OGLUM05G14520
OGLUM05G14540 OGLUM05G14870 OGLUM05G14990 OGLUM05G15980 OGLUM05G17590 OGLUM05G17650 OGLUM05G18300 OGLUM05G18840 OGLUM05G19430 OGLUM05G21140 OGLUM05G22670 OGLUM05G23260 OGLUM05G24410 OGLUM05G25440 OGLUM05G26070 OGLUM05G26280 OGLUM05G26500 OGLUM05G27700 OGLUM05G28320 OGLUM05G28630 OGLUM05G29540 OGLUM05G29610 OGLUM06G00540 OGLUM06G00640 OGLUM06G01490
OGLUM06G01970 OGLUM06G02300 OGLUM06G03180 OGLUM06G03910 OGLUM06G04930 OGLUM06G05420 OGLUM06G05740 OGLUM06G06050 OGLUM06G06490 OGLUM06G07360 OGLUM06G08280 OGLUM06G08480 OGLUM06G08500 OGLUM06G09560 OGLUM06G11800 OGLUM06G12390 OGLUM06G13380 OGLUM06G16750 OGLUM06G16910 OGLUM06G17390 OGLUM06G19100 OGLUM06G19190 OGLUM06G19670 OGLUM06G20960 OGLUM06G21620
OGLUM06G21820 OGLUM06G22020 OGLUM06G22660 OGLUM06G22940 OGLUM06G23550 OGLUM06G24340 OGLUM06G24690 OGLUM06G25160 OGLUM06G25860 OGLUM06G26250 OGLUM06G26360 OGLUM06G26570 OGLUM06G27050 OGLUM06G28700 OGLUM06G29060 OGLUM07G00260 OGLUM07G00420 OGLUM07G00630 OGLUM07G01200 OGLUM07G01830 OGLUM07G01890 OGLUM07G02810 OGLUM07G03190 OGLUM07G03360 OGLUM07G04390
OGLUM07G04740 OGLUM07G04850 OGLUM07G05370 OGLUM07G06180 OGLUM07G06330 OGLUM07G06390 OGLUM07G07280 OGLUM07G07630 OGLUM07G09430 OGLUM07G09450 OGLUM07G10910 OGLUM07G12100 OGLUM07G12400 OGLUM07G13800 OGLUM07G16110 OGLUM07G16280 OGLUM07G17890 OGLUM07G18000 OGLUM07G18070 OGLUM07G18190 OGLUM07G18680 OGLUM07G18890 OGLUM07G20440 OGLUM07G20740 OGLUM07G21430
OGLUM07G22760 OGLUM07G23780 OGLUM07G23940 OGLUM07G23970 OGLUM07G24980 OGLUM07G25380 OGLUM07G25550 OGLUM07G25830 OGLUM07G26260 OGLUM07G26870 OGLUM08G00050 OGLUM08G00260 OGLUM08G00490 OGLUM08G00770 OGLUM08G01800 OGLUM08G01920 OGLUM08G02060 OGLUM08G02660 OGLUM08G03040 OGLUM08G03560 OGLUM08G03770 OGLUM08G04750 OGLUM08G05130 OGLUM08G05720 OGLUM08G06520
OGLUM08G06560 OGLUM08G07840 OGLUM08G09140 OGLUM08G09530 OGLUM08G10270 OGLUM08G10560 OGLUM08G11980 OGLUM08G12510 OGLUM08G12780 OGLUM08G12980 OGLUM08G13540 OGLUM08G13660 OGLUM08G13920 OGLUM08G13980 OGLUM08G14610 OGLUM08G14740 OGLUM08G16090 OGLUM08G17410 OGLUM08G20490 OGLUM08G20800 OGLUM08G20900 OGLUM08G23090 OGLUM08G23320 OGLUM08G23490 OGLUM08G24380
OGLUM08G25170 OGLUM09G00520 OGLUM09G00750 OGLUM09G02950 OGLUM09G04880 OGLUM09G05260 OGLUM09G05520 OGLUM09G05530 OGLUM09G06320 OGLUM09G08530 OGLUM09G08970 OGLUM09G09210 OGLUM09G11100 OGLUM09G11520 OGLUM09G11670 OGLUM09G11930 OGLUM09G12320 OGLUM09G12740 OGLUM09G13750 OGLUM09G15550 OGLUM09G15880 OGLUM09G16400 OGLUM09G17380 OGLUM09G17500 OGLUM09G18250
OGLUM09G20010 OGLUM09G20050 OGLUM09G21160 OGLUM09G21270 OGLUM10G00780 OGLUM10G01020 OGLUM10G01500 OGLUM10G02370 OGLUM10G02710 OGLUM10G03290 OGLUM10G03810 OGLUM10G04610 OGLUM10G05560 OGLUM10G06170 OGLUM10G07270 OGLUM10G10020 OGLUM10G14250 OGLUM10G14580 OGLUM10G14900 OGLUM10G19720 OGLUM11G01510 OGLUM11G01870 OGLUM11G01970 OGLUM11G02850 OGLUM11G03170
OGLUM11G03310 OGLUM11G05100 OGLUM11G06120 OGLUM11G07790 OGLUM11G08380 OGLUM11G08960 OGLUM11G09410 OGLUM11G09750 OGLUM11G10030 OGLUM11G11790 OGLUM11G12080 OGLUM11G12160 OGLUM11G13020 OGLUM11G13220 OGLUM11G13460 OGLUM11G13950 OGLUM11G14080 OGLUM11G14410 OGLUM11G14520 OGLUM11G14630 OGLUM11G15380 OGLUM11G15580 OGLUM11G16260 OGLUM11G16890 OGLUM11G17430
OGLUM11G18310 OGLUM11G19850 OGLUM11G20210 OGLUM11G20530 OGLUM11G20810 OGLUM11G21260 OGLUM11G21360 OGLUM11G22220 OGLUM11G22290 OGLUM11G22320 OGLUM11G22340 OGLUM11G22650 OGLUM12G00200 OGLUM12G00630 OGLUM12G00660 OGLUM12G01290 OGLUM12G01350 OGLUM12G01510 OGLUM12G02130 OGLUM12G02160 OGLUM12G02640 OGLUM12G02730 OGLUM12G03330 OGLUM12G03750 OGLUM12G04610
OGLUM12G04950 OGLUM12G05390 OGLUM12G05830 OGLUM12G06790 OGLUM12G07170 OGLUM12G07230 OGLUM12G07280 OGLUM12G07460 OGLUM12G07510 OGLUM12G08750 OGLUM12G08940 OGLUM12G10720 OGLUM12G11870 OGLUM12G11960 OGLUM12G12330 OGLUM12G12500 OGLUM12G12820 OGLUM12G12980 OGLUM12G13530 OGLUM12G13970 OGLUM12G14450 OGLUM12G15520 OGLUM12G16190 OGLUM12G16580 OGLUM12G17970
OGLUM12G18270 OGLUM12G18300 OGLUM12G19310 OGLUM12G21050 OGLUM12G21820
